Cytoskeleton organisation > actin and tubulin folding > post-CCT Tubulin folding pathway > TFC tubulin folding cofactors > cofactor (TFC-B)
Chara braunii, MapMan bin assignment (PLAZA 5.0)

Identifier: 20.3.3.1.2
Parent bin: Cytoskeleton organisation > actin and tubulin folding > post-CCT Tubulin folding pathway > TFC tubulin folding cofactors

Genes assigned to this bin (1):
- CBR_g30186
